A KEGG organism pathway
Organism: Bradyrhizobium amphicarpaeae (Prokaryotes > Bacteria > Alphaproteobacteria > Bradyrhizobium)
Genes are placed on KEGG's reference pathway by orthology. The organism may not use every step.

Reactions
  Acetyl phosphate <=> Acetate. ATP + Acetate <=> ADP + Acetyl phosphate (R00315, EC 2.7.2.1). Catalysed by acetate kinase: CIT40_07070.
  Taurine => 5-L-Glutamyl-taurine. (5-L-Glutamyl)-peptide + Taurine <=> Peptide + 5-L-Glutamyl-taurine (R01687, EC 2.3.2.2). Catalysed by gamma-glutamyltranspeptidase / glutathione hydrolase: CIT40_05485, ggt (CIT40_06520), CIT40_08835, ggt (CIT40_32560).
  L-Alanine <=> Pyruvate. L-Alanine + NAD+ + H2O <=> Pyruvate + Ammonia + NADH + H+ (R00396, EC 1.4.1.1). Catalysed by alanine dehydrogenase: ald (CIT40_10480).

This pathway is Taurine and hypotaurine metabolism - Bradyrhizobium amphicarpaeae.
KEGG pathway brq00430
Class: Metabolism > Metabolism of other amino acids
